Isoleucine, leucine, valine biosynthesis in Rhodobiaceae bacterium SMS8

Genome GCA_003330885.1 (Alphaproteobacteria); 9 of 11 orthologous groups present.

- IlvB, Acetolactate synthase large subunit (COG0028; EC 2.2.1.6): RHODOSMS8_00301 (AWY99858.1, 514 aa), RHODOSMS8_01845 (AWZ01379.1, 586 aa), RHODOSMS8_03419 (AWZ02925.1, 534 aa), RHODOSMS8_03471 (AWZ02976.1, 662 aa)
- IlvH, Acetolactate synthase small subunit (COG0440; EC 2.2.1.6): RHODOSMS8_01844 (AWZ01378.1, 171 aa)
- IlvC, Ketol-acid reductoisomerase (COG0059; EC 1.1.1.86): RHODOSMS8_01843 (AWZ01377.1, 339 aa)
- IlvD, Dihydroxyacid dehydratase (COG0129; EC 4.2.1.9): RHODOSMS8_01842 (AWZ01376.1, 614 aa)
- LeuA, Isopropylmalate synthase (COG0119; EC 2.3.3.13): RHODOSMS8_00619 (AWZ00173.1, 547 aa), RHODOSMS8_01835 (AWZ01369.1, 521 aa), RHODOSMS8_03252 (AWZ02762.1, 559 aa)
- LeuC, 3-isopropylmalate dehydratase large subunit (COG0065; EC 4.2.1.33): RHODOSMS8_02874 (AWZ02388.1, 465 aa)
- LeuD, 3-isopropylmalate dehydratase small subunit (COG0066; EC 4.2.1.33): RHODOSMS8_02873 (AWZ02387.1, 201 aa)
- IlvE, Branched-chain amino acid aminotransferase (COG0115; EC 2.6.1.42): RHODOSMS8_00946 (AWZ00496.1, 286 aa), RHODOSMS8_02033 (AWZ01563.1, 295 aa), RHODOSMS8_02707 (AWZ02222.1, 281 aa)
- AspB, Alanine aminotransferase (COG0436; EC 2.6.1.2): RHODOSMS8_00746 (AWZ00299.1, 389 aa), RHODOSMS8_00820 (AWZ00373.1, 390 aa), RHODOSMS8_01192 (AWZ00735.1, 416 aa), RHODOSMS8_01991 (AWZ01521.1, 400 aa), RHODOSMS8_03072 (AWZ02582.1, 371 aa)
Not found in this genome: IlvA (COG1171), TyrB (COG1448)
